Transport reactions in the metabolic network rhea_GLOVI of Gloeobacter violaceus (strain ATCC 29082 / PCC 7421)

- fluoride [generic compartment 1] <=> fluoride [generic compartment 2]. Genes: crcB
- H2O [generic compartment 1] <=> H2O [generic compartment 2]. Genes: aqpZ
